Organism: Rousettus aegyptiacus. Proteins placed by automatic annotation (unreviewed entries).

Sub-pathway: AMP from 3',5'-cyclic AMP
Step 1 of 1: 3',5'-cyclic-AMP phosphodiesterase (EC 3.1.4.53). Genes: HJG63_000131 (A0A7J8BMW5), HJG63_015059 (A0A7J8BTN2), HJG63_015060 (A0A7J8F1Z1), HJG63_015058 (A0A7J8KDW1)
  3',5'-cyclic AMP + H2O = AMP + H(+) [RHEA:25277]

Not placed at a step:
Other members. Genes: HJG63_015070 (A0A7J8CK56)

Pathway: 3',5'-cyclic AMP degradation (purine metabolism) in Rousettus aegyptiacus.
